One subsystem of EMBL GEMs Bacteroides paurosaccharolyticus JCM 15092, a genome-scale metabolic model of Bacteroides paurosaccharolyticus JCM 15092: 61 reactions and 3 genes.
The model file names no subsystems; reactions are grouped by the subsystem or pathway that their identifiers have in BiGG, VMH, KEGG or MetaCyc, so a group may be only a fragment of its pathway.

1. 23cAMP transport via diffusion (extracellular to periplasm)
   2',3'-Cyclic AMP [extracellular space] ⇌ 2',3'-Cyclic AMP [periplasm]

2. 23cCMP transport via diffusion (extracellular to periplasm)
   2',3'-Cyclic CMP [extracellular space] ⇌ 2',3'-Cyclic CMP [periplasm]

3. 23cGMP transport via diffusion (extracellular to periplasm)
   2',3'-Cyclic GMP [extracellular space] ⇌ 2',3'-Cyclic GMP [periplasm]

4. LalaDgluMdap (tripeptide) transport via diffusion (extracellular to periplasm)
   L-alanine-D-glutamate-meso-2,6-diaminoheptanedioate [extracellular space] ⇌ L-alanine-D-glutamate-meso-2,6-diaminoheptanedioate [periplasm]

5. LalaDgluMdapDala (pentapeptide) transport via diffusion (extracellular to periplasm)
   L-alanine-D-glutamate-meso-2,6-diaminoheptanedioate-D-alanine [extracellular space] ⇌ L-alanine-D-glutamate-meso-2,6-diaminoheptanedioate-D-alanine [periplasm]

6. Acetate transport via diffusion (extracellular to periplasm)
   Acetate [extracellular space] ⇌ Acetate [periplasm]
   Genes: WP_024994000.1

7. Adenine transport via diffusion (extracellular to periplasm)
   Adenine [extracellular space] ⇌ Adenine [periplasm]

8. D-alanyl-D-alanine (DalaDala) transport via diffusion (extracellular to periplasm)
   D-Alanyl-D-alanine [extracellular space] ⇌ D-Alanyl-D-alanine [periplasm]

9. GlcNAc-anhMurNAc transport via diffusion (extracellular to periplasm)
   N-Acetyl-D-glucosamine(anhydrous)N-Acetylmuramic acid [extracellular space] ⇌ N-Acetyl-D-glucosamine(anhydrous)N-Acetylmuramic acid [periplasm]

10. Arsenite transport via diffusion (extracellular to periplasm)
   Arsenite [extracellular space] ⇌ Arsenite [periplasm]

11. Butyrate transport via diffusion (extracellular to periplasm)
   Butyrate (n-C4:0) [extracellular space] ⇌ Butyrate (n-C4:0) [periplasm]
   Genes: WP_024994000.1

12. Calcium (Ca+2) transport via diffusion (extracellular to periplasm), EC 3.6.3.8
   Calcium [extracellular space] ⇌ Calcium [periplasm]
   Genes: WP_024994000.1

13. Cadmium (Cd+2) transport via diffusion (extracellular to periplasm)
   Cadmium [extracellular space] ⇌ Cadmium [periplasm]
   Genes: WP_024994000.1

14. Chloride (Cl-1) transport via diffusion (extracellular to periplasm)
   Chloride [extracellular space] ⇌ Chloride [periplasm]
   Genes: WP_024994000.1

15. CO2 transport via diffusion (extracellular to periplasm)
   CO2 [extracellular space] ⇌ CO2 [periplasm]
   Genes: WP_024994000.1

16. Cobalt (Co+2) transport via diffusion (extracellular to periplasm)
   Co2+ [extracellular space] ⇌ Co2+ [periplasm]
   Genes: WP_024994000.1

17. Copper (Cu+2) transport via diffusion (extracellular to periplasm)
   Cu2+ [extracellular space] ⇌ Cu2+ [periplasm]
   Genes: WP_024994000.1

18. L-cysteine transport via diffusion (extracellular to periplasm)
   L-Cysteine [extracellular space] ⇌ L-Cysteine [periplasm]

19. D-Alanine transport via diffusion (extracellular to periplasm)
   D-Alanine [extracellular space] ⇌ D-Alanine [periplasm]

20. Decanoate transport via diffusion (extracellular to periplasm)
   Decanoate (n-C10:0) [extracellular space] ⇌ Decanoate (n-C10:0) [periplasm]

21. Deoxyguanosine transport via diffusion (extracellular to periplasm)
   Deoxyguanosine [extracellular space] ⇌ Deoxyguanosine [periplasm]

22. Deoxyinosine transport via diffusion (extracellular to periplasm)
   Deoxyinosine [extracellular space] ⇌ Deoxyinosine [periplasm]

23. Ethanol transport via diffusion (extracellular to periplasm)
   Ethanol [extracellular space] ⇌ Ethanol [periplasm]
   Genes: WP_024994000.1

24. Iron (II) transport via diffusion (extracellular to periplasm)
   Fe2+ [extracellular space] ⇌ Fe2+ [periplasm]
   Genes: WP_024994000.1

25. Formate transport via diffusion (extracellular to periplasm)
   Formate [extracellular space] ⇌ Formate [periplasm]
   Genes: WP_024994000.1

26. L-fucose transport via diffusion (extracellular to periplasm)
   L-Fucose [extracellular space] ⇌ L-Fucose [periplasm]

27. D-galactose transport via diffusion (extracellular to periplasm)
   D-Galactose [extracellular space] ⇌ D-Galactose [periplasm]

28. D-galacturonate transport via diffusion (extracellular to periplasm)
   D-Galacturonate [extracellular space] ⇌ D-Galacturonate [periplasm]
   Genes: WP_024994000.1

29. Glucose transport via diffusion (extracellular to periplasm)
   D-Glucose [extracellular space] ⇌ D-Glucose [periplasm]

30. D-glucuronat transport via diffusion (extracellular to periplasm)
   D-Glucuronate [extracellular space] ⇌ D-Glucuronate [periplasm]
   Genes: WP_024994000.1

31. L-glutamine transport via diffusion (extracellular to periplasm)
   L-Glutamine [extracellular space] ⇌ L-Glutamine [periplasm]

32. Glycerol transport via diffusion (extracellular to periplasm)
   Glycerol [extracellular space] ⇌ Glycerol [periplasm]
   Genes: WP_024994000.1

33. H2O transport via diffusion (extracellular to periplasm)
   H2O [extracellular space] ⇌ H2O [periplasm]
   Genes: WP_024993971.1 or WP_024994000.1 (can also be spontaneous)

34. Hydrogen transport via diffusion (extracellular to periplasm)
   H2 [extracellular space] ⇌ H2 [periplasm]
   Genes: WP_024994000.1

35. Proton transport via diffusion (extracellular to periplasm)
   H+ [extracellular space] ⇌ H+ [periplasm]
   Genes: WP_024994000.1

36. Hypoxanthine transport via diffusion (extracellular to periplasm)
   Hypoxanthine [extracellular space] ⇌ Hypoxanthine [periplasm]
   Genes: WP_024994000.1

37. Inositol transport via diffusion (extracellular to periplasm)
   Myo-Inositol [extracellular space] ⇌ Myo-Inositol [periplasm]

38. Potassium transport via diffusion (extracellular to periplasm)
   Potassium [extracellular space] ⇌ Potassium [periplasm]
   Genes: WP_024994000.1

39. L-alanyl-L-glutamate transport via diffusion (extracellular to periplasm)
   L-alanine-L-glutamate [extracellular space] ⇌ L-alanine-L-glutamate [periplasm]

40. Lactose transport via diffusion (extracellular to periplasm)
   Lactose [extracellular space] ⇌ Lactose [periplasm]

41. L-leucine transport via diffusion (extracellular to periplasm)
   L-Leucine [extracellular space] ⇌ L-Leucine [periplasm]
   Genes: WP_024994000.1

42. L-Lyxose transport via diffusion (extracellular to periplasm)
   L-Lyxose [extracellular space] ⇌ L-Lyxose [periplasm]

43. Methanol transport via diffusion (extracellular to periplasm)
   Methanol [extracellular space] ⇌ Methanol [periplasm]
   Genes: WP_024994000.1

44. Magnesium (Mg+2) transport via diffusion (extracellular to periplasm)
   Magnesium [extracellular space] ⇌ Magnesium [periplasm]
   Genes: WP_024994000.1

45. Nitrious oxide transport via diffusion (extracellular to periplasm)
   Nitrous oxide [extracellular space] ⇌ Nitrous oxide [periplasm]

46. Sodium transport via diffusion (extracellular to periplasm)
   Sodium [extracellular space] ⇌ Sodium [periplasm]
   Genes: WP_024994000.1

47. Ammonia transport via diffusion (extracellular to periplasm)
   Ammonium [extracellular space] ⇌ Ammonium [periplasm]
   Genes: WP_024994000.1 (can also be spontaneous)

48. Nickel transport via diffusion (extracellular to periplasm)
   Nickel [extracellular space] ⇌ Nickel [periplasm]
   Genes: WP_024994000.1

49. Nitrite transport via diffusion (extracellular to periplasm)
   Nitrite [extracellular space] ⇌ Nitrite [periplasm]
   Genes: WP_024994000.1

50. Nitrate transport via diffusion (extracellular to periplasm)
   Nitrate [extracellular space] ⇌ Nitrate [periplasm]
   Genes: WP_024994000.1

51. Octanoate transport via diffusion (extracellular to periplasm)
   Octanoate (n-C8:0) [extracellular space] ⇌ Octanoate (n-C8:0) [periplasm]

52. Phosphate transport via diffusion (extracellular to periplasm)
   Phosphate [extracellular space] ⇌ Phosphate [periplasm]
   Genes: WP_024994000.1

53. Propionate transport via diffusion
   Propionate (n-C3:0) [extracellular space] ⇌ Propionate (n-C3:0) [periplasm]
   Genes: WP_024994000.1

54. L-Prolinylglycine transport via diffusion (extracellular to periplasm)
   L-Prolinylglycine [extracellular space] ⇌ L-Prolinylglycine [periplasm]

55. Pyruvate transport via diffusion (extracellular to periplasm)
   Pyruvate [extracellular space] ⇌ Pyruvate [periplasm]
   Genes: WP_024994000.1

56. L-serine transport via diffusion (extracellular to periplasm)
   L-Serine [extracellular space] ⇌ L-Serine [periplasm]

57. Sulfate transport via diffusion (extracellular to periplasm)
   Sulfate [extracellular space] ⇌ Sulfate [periplasm]
   Genes: WP_024994000.1

58. Succinate transport via diffusion (extracellular to periplasm)
   Succinate [extracellular space] ⇌ Succinate [periplasm]

59. D-tartrate transport via diffusion (extracellular to periplasm)
   D-tartrate [extracellular space] ⇌ D-tartrate [periplasm]

60. Urea transport via diffusion (extracellular to periplasm)
   Urea [extracellular space] ⇌ Urea [periplasm]
   Genes: WP_051532526.1

61. D-xylose transport via diffusion (extracellular to periplasm)
   D-Xylose [extracellular space] ⇌ D-Xylose [periplasm]

Genes: WP_024994000.1, WP_024993971.1, WP_051532526.1

Subsystem: Transport, Outer Membrane Porin